Gut microbiome atlas model msp_0513: Drug metabolism - cytochrome P450
Organism: unclassified Clostridiales 5 (metagenomic species pangenome msp_0513)
3 reactions.
The model file names no subsystems; reactions are grouped by the subsystem or pathway that their identifiers have in BiGG, VMH, KEGG or MetaCyc, so a group may be only a fragment of its pathway.

- NADH + H+ + Aldophosphamide ⇌ NAD + Alcophosphamide in the cytosol. alcophosphamide:NAD+ oxidoreductase (EC 1.1.1.1), no gene assigned.
- NADH + H+ + 3-Carbamoyl-2-phenylpropionaldehyde → NAD + 2-Phenyl-1,3-propanediol monocarbamate in the cytosol. 2-phenyl-1,3-propanediol monocarbamate:NAD+ oxidoreductase (EC 1.1.1.1), no gene assigned.
- NADH + H+ + 5-Phenyl-1,3-oxazinane-2,4-dione → NAD + 4-Hydroxy-5-phenyltetrahydro-1,3-oxazin-2-one in the cytosol. 4-hydroxy-5-phenyltetrahydro-1,3-oxazin-2-one:NAD+ oxidoreductase (EC 1.1.1.1), no gene assigned.